L-tyrosine biosynthesis in Ruminiclostridium sufflavum DSM 19573

Class: Amino-acid biosynthesis. Proteins placed by automatic annotation (unreviewed entries).

Sub-pathway: (4-hydroxyphenyl)pyruvate from prephenate (NAD(+) route)
Step 1 of 1: prephenate dehydrogenase (EC 1.3.1.12). Genes: LY28_01702 (A0A318XPH0)
  prephenate + NAD(+) = 3-(4-hydroxyphenyl)pyruvate + CO2 + NADH [RHEA:13869]
